Organism: Rattus norvegicus (translated from human by orthology)
Evidence: text mining, prediction, high-throughput screens or automatic expansion of pathway diagrams; not curated as such by hand

Text-mined or predicted regulation:
- Transcription factors without a cited paper, each regulates transcription of [this gene product]: A0A8I5ZMQ8, A6IHU9, Egr1, Foxa1, Gata3, Hnf4a, Tfap2c [PAZAR, DoRothEA confidence D]; A6HTZ6, Hnf4g, Nr2f1, Prdm14, Zkscan1 [ReMap, DoRothEA confidence D]; Esr1 [HOCOMOCO, PAZAR, DoRothEA confidence C]; Etv1 [ARACNe-GTEx, ReMap, DoRothEA confidence C]; Zfp263 [HOCOMOCO, JASPAR, ReMap, DoRothEA confidence C]

Target: Cdk18
Identifier: A0A8I6GLS4